AMP biosynthesis via salvage pathway in Agitococcus lubricus

Class: Purine metabolism. Proteins placed by automatic annotation (unreviewed entries).

Sub-pathway: AMP from ADP
Step 1 of 1: adenylate kinase (EC 2.7.4.3). Genes: adk (C8N29_10781, A0A2T5IZ73)
  AMP + ATP = 2 ADP [RHEA:12973]

Sub-pathway: AMP from adenine
Step 1 of 1: adenine phosphoribosyltransferase (EC 2.4.2.7). Genes: apt (C8N29_11019, A0A2T5IY12)
  AMP + diphosphate = 5-phospho-alpha-D-ribose 1-diphosphate + adenine [RHEA:16609]
